UMP biosynthesis via salvage pathway in Vagococcus humatus

Class: Pyrimidine metabolism. Proteins placed by automatic annotation (unreviewed entries).

Sub-pathway: UMP from uracil
Step 1 of 1: uracil phosphoribosyltransferase (EC 2.4.2.9). Genes: upp (C7P63_08380, A0A429Z584)
  UMP + diphosphate = 5-phospho-alpha-D-ribose 1-diphosphate + uracil [RHEA:13017]

Sub-pathway: UMP from uridine
Step 1 of 1: uridine/cytidine kinase (EC 2.7.1.48). Genes: udk (C7P63_07855, A0A429Z5H4)
  cytidine + ATP = CMP + ADP + H(+) [RHEA:24674]
  uridine + ATP = UMP + ADP + H(+) [RHEA:16825]
